S-adenosylmethioninamine biosynthesis in Picathartes gymnocephalus

Class: Amine and polyamine biosynthesis. Proteins placed by automatic annotation (unreviewed entries).

Sub-pathway: S-adenosylmethioninamine from S-adenosyl-L-methionine
Step 1 of 1: adenosylmethionine decarboxylase (EC 4.1.1.50). Genes: Amd1 (PICGYM_R04246, A0A851BBK7)
  S-adenosyl-L-methionine + H(+) = S-adenosyl 3-(methylsulfanyl)propylamine + CO2 [RHEA:15981]
